Organism: Microbacterium immunditiarum. Proteins placed by automatic annotation (unreviewed entries).

Sub-pathway: 5-phospho-alpha-D-ribose 1-diphosphate from D-ribose 5-phosphate (route I)
Step 1 of 1: ribose-phosphate diphosphokinase (EC 2.7.6.1). Genes: prs (BJ991_001809, A0A7Y9GNY4)
  D-ribose 5-phosphate + ATP = 5-phospho-alpha-D-ribose 1-diphosphate + AMP + H(+) [RHEA:15609]

Pathway: 5-phospho-alpha-D-ribose 1-diphosphate biosynthesis (metabolic intermediate biosynthesis) in Microbacterium immunditiarum.
